Fatty acid metabolism in Cyphomyrmex costatus

Class: Lipid metabolism. Proteins placed by automatic annotation (unreviewed entries).

Other members. Genes: ALC62_04688 (A0A195CWD2)
